Dimethylallyl diphosphate biosynthesis in Kalmanozyma brasiliensis GHG001

Class: Isoprenoid biosynthesis. Proteins placed by automatic annotation (unreviewed entries).

Sub-pathway: dimethylallyl diphosphate from isopentenyl diphosphate
Step 1 of 1: isopentenyl-diphosphate Delta-isomerase (EC 5.3.3.2). Genes: PSEUBRA_SCAF15g05720 (V5ETT4)
  isopentenyl diphosphate = dimethylallyl diphosphate [RHEA:23284]
